Pathway: RNA degradation - Juglans regia (English walnut)
KEGG pathway jre03018
Organism: Juglans regia (English walnut) (Eukaryotes > Plants > Eudicots > Walnut family)
The steps and any description are KEGG's general ones. This genome's genes are matched to them by orthology.
Class: Genetic Information Processing > Folding, sorting and degradation

Interactions and regulation (reference wiring, genes placed by orthology)
108981166 [PABPC] group (108981166 [PABPC], 108985756 [PABPC], 108988866 [PABPC], 108990379 [PABPC], 108992262 [PABPC], 109008467 [PABPC], 109011376 [PABPC]) activates 108983226 [CNOT7_8] group (108983226 [CNOT7_8], 108992231 [CNOT7_8], 108997778 [CNOT7_8], 108997829 [CNOT7_8], 109002378 [CNOT7_8], 109012896 [CNOT7_8], 109017967 [CNOT7_8], 109018855 [CNOT7_8], 109021262 [CNOT7_8]).

Genes
108993634: exosome complex component CSL4 [K07573]
108994508: exosome complex component RRP4 homolog [K03679]
108991484: putative exosome complex component rrp40 [K03681]
109004632: exosome complex component RRP43 [K12586]
109008593: exosome complex component RRP41-like [K12587]
108984003: exosome complex component RRP42 [K12589]
108991702: exosome complex component RRP41 homolog [K11600]
108997590: exosome complex component RRP41 homolog [K11600]
109009696: exosome complex exonuclease RRP46 homolog [K12590]
118347733: exosome complex exonuclease RRP46 homolog [K12590]
109005327: exosome complex component RRP45A-like [K03678]
108983674: exosome complex exonuclease RRP44 homolog [K12585; EC 3.1.13.-]
108985166: protein RRP6-like 2 isoform X1 [K12591; EC 3.1.13.-]
109001008: nuclear nucleic acid-binding protein C1D [K12592]
109002668: uncharacterized protein LOC109002668 [K12593]
109013012: uncharacterized protein LOC109013012 isoform X1 [K12593]
109012967: terminal nucleotidyltransferase 4B [K03514; EC 2.7.7.19]
108990711: DExH-box ATP-dependent RNA helicase DExH10 [K12598; EC 5.6.2.6]
109007032: DExH-box ATP-dependent RNA helicase DExH9 [K12598; EC 5.6.2.6]
109002238: DExH-box ATP-dependent RNA helicase DExH11 isoform X1 [K12599; EC 5.6.2.6]
109000516: tetratricopeptide repeat protein SKI3 isoform X1 [K12600]
109008916: WD repeat-containing protein VIP3 [K12602]
108982711: carbon catabolite repressor protein 4 homolog 1-like [K12603; EC 3.1.13.4]
108983883: carbon catabolite repressor protein 4 homolog 4 isoform X1 [K12603; EC 3.1.13.4]
109007427: carbon catabolite repressor protein 4 homolog 1-like [K12603; EC 3.1.13.4]
109011922: carbon catabolite repressor protein 4 homolog 1-like [K12603; EC 3.1.13.4]
108990535: CCR4-NOT transcription complex subunit 1-like [K12604]
109015989: CCR4-NOT transcription complex subunit 1-like isoform X1 [K12604]
108979123: probable NOT transcription complex subunit VIP2 isoform X1 [K12605]
108993956: probable NOT transcription complex subunit VIP2 isoform X1 [K12605]
109000409: general negative regulator of transcription subunit 3 isoform X1 [K12580]
108989633: uncharacterized protein LOC108989633 [K10643; EC 2.3.2.27]
108989634: uncharacterized protein LOC108989634 isoform X1 [K10643; EC 2.3.2.27]
108983226: probable CCR4-associated factor 1 homolog 11 [K12581]
108992231: probable CCR4-associated factor 1 homolog 7 [K12581]
108997778: probable CCR4-associated factor 1 homolog 11 [K12581]
108997829: probable CCR4-associated factor 1 homolog 11 [K12581]
109002378: probable CCR4-associated factor 1 homolog 11 [K12581]
109012896: probable CCR4-associated factor 1 homolog 7 [K12581]
109017967: probable CCR4-associated factor 1 homolog 7 [K12581]
109018855: probable CCR4-associated factor 1 homolog 7 [K12581]
109021262: probable CCR4-associated factor 1 homolog 11 [K12581]
108980646: CCR4-NOT transcription complex subunit 9-like isoform X1 [K12606]
108984445: CCR4-NOT transcription complex subunit 9-like isoform X1 [K12606]
108993937: CCR4-NOT transcription complex subunit 9-like isoform X1 [K12606]
108990927: CCR4-NOT transcription complex subunit 10-like [K12607]
108995646: CCR4-NOT transcription complex subunit 10-like isoform X1 [K12607]
108987765: ABC transporter I family member 20-like [K12608]
108995958: ABC transporter I family member 19-like [K12608]
108982861: DExH-box ATP-dependent RNA helicase DExH1 isoform X1 [K14442; EC 5.6.2.6]
109007771: DExH-box ATP-dependent RNA helicase DExH5, mitochondrial isoform X1 [K14442; EC 5.6.2.6]
109008023: DExH-box ATP-dependent RNA helicase DExH3 [K14442; EC 5.6.2.6]
109016774: DExH-box ATP-dependent RNA helicase DExH3 [K14442; EC 5.6.2.6]
109021942: DExH-box ATP-dependent RNA helicase DExH6-like [K14442; EC 5.6.2.6]
108989183: poly(A)-specific ribonuclease PARN-like [K01148; EC 3.1.13.4]
108994530: poly(A)-specific ribonuclease PARN isoform X1 [K01148; EC 3.1.13.4]
108981166: polyadenylate-binding protein 3-like [K13126]
108985756: polyadenylate-binding protein 2-like [K13126]
108988866: polyadenylate-binding protein 8-like [K13126]
108990379: polyadenylate-binding protein 2-like [K13126]
108992262: polyadenylate-binding protein 2-like [K13126]
109008467: polyadenylate-binding protein 7 [K13126]
109011376: polyadenylate-binding protein 3 [K13126]
108998950: mRNA-decapping enzyme-like protein [K12611; EC 3.-.-.-]
109002140: mRNA-decapping enzyme-like protein [K12611; EC 3.-.-.-]
109004843: mRNA-decapping enzyme-like protein [K12611; EC 3.-.-.-]
108997047: mRNA-decapping enzyme subunit 2-like isoform X1 [K12613; EC 3.6.1.62]
109008975: mRNA-decapping enzyme subunit 2-like [K12613; EC 3.6.1.62]
109009037: DEAD-box ATP-dependent RNA helicase 8-like [K12614; EC 5.6.2.7]
109009389: DEAD-box ATP-dependent RNA helicase 8-like [K12614; EC 5.6.2.7]
108994898: enhancer of mRNA-decapping protein 4-like [K12616]
108996548: enhancer of mRNA-decapping protein 4-like [K12616]
109003636: enhancer of mRNA-decapping protein 4-like isoform X1 [K12616]
108993574: protein PAT1 homolog 2-like isoform X1 [K12617]
108993576: protein PAT1 homolog 2-like isoform X1 [K12617]
109011460: protein PAT1 homolog isoform X1 [K12617]
109010589: 5'-3' exoribonuclease 3-like [K12619; EC 3.1.13.-]
109001967: sm-like protein LSM1B [K12620]
109002829: sm-like protein LSM1B [K12620]
109004959: sm-like protein LSM1B isoform X1 [K12620]
109004791: sm-like protein LSM2 [K12621]
109010925: sm-like protein LSM2 [K12621]
109011422: sm-like protein LSM3A [K12622]
109013863: sm-like protein LSM3A [K12622]
108985664: probable U6 snRNA-associated Sm-like protein LSm4 [K12623]
108986882: probable U6 snRNA-associated Sm-like protein LSm4 [K12623]
109006046: sm-like protein LSM5 [K12624]
109020755: sm-like protein LSM5 [K12624]
109005056: sm-like protein LSM36B [K12625]
109006472: sm-like protein LSM36B [K12625]
108998692: sm-like protein LSM7 [K12626]
109001528: sm-like protein LSM7 [K12626]
109013751: sm-like protein LSM8 [K12627]
109018854: sm-like protein LSM8 [K12627]
108979161: enolase [K01689; EC 4.2.1.11]
108979951: enolase 1, chloroplastic [K01689; EC 4.2.1.11]
109005160: enolase 1 [K01689; EC 4.2.1.11]
109007404: cytosolic enolase 3 [K01689; EC 4.2.1.11]
109000860: polyribonucleotide nucleotidyltransferase 1, chloroplastic [K00962; EC 2.7.7.8]
109007251: polyribonucleotide nucleotidyltransferase 2, mitochondrial [K00962; EC 2.7.7.8]
108989185: ATP-dependent DNA helicase RecQ-like [K03654; EC 5.6.2.4]
108991233: ATP-dependent 6-phosphofructokinase 5, chloroplastic-like isoform X1 [K00850; EC 2.7.1.11]
108998278: ATP-dependent 6-phosphofructokinase 5, chloroplastic-like [K00850; EC 2.7.1.11]
108998886: ATP-dependent 6-phosphofructokinase 4, chloroplastic [K00850; EC 2.7.1.11]
109003634: ATP-dependent 6-phosphofructokinase 2 [K00850; EC 2.7.1.11]
109003738: ATP-dependent 6-phosphofructokinase 3-like [K00850; EC 2.7.1.11]
109007871: ATP-dependent 6-phosphofructokinase 6-like [K00850; EC 2.7.1.11]
109009465: ATP-dependent 6-phosphofructokinase 3-like [K00850; EC 2.7.1.11]
109010220: ATP-dependent 6-phosphofructokinase 3-like isoform X1 [K00850; EC 2.7.1.11]
108985551: heat shock 70 kDa protein, mitochondrial-like [K04043]
108995713: heat shock 70 kDa protein, mitochondrial [K04043]
109010035: heat shock 70 kDa protein, mitochondrial-like [K04043]
108987030: ruBisCO large subunit-binding protein subunit alpha [K04077; EC 5.6.1.7]
108989425: chaperonin 60 subunit beta 4, chloroplastic-like isoform X1 [K04077; EC 5.6.1.7]
108991717: chaperonin CPN60-like 2, mitochondrial [K04077; EC 5.6.1.7]
109003586: chaperonin 60 subunit alpha 2, chloroplastic isoform X1 [K04077; EC 5.6.1.7]
109003624: ruBisCO large subunit-binding protein subunit beta, chloroplastic [K04077; EC 5.6.1.7]
109005012: chaperonin CPN60-2, mitochondrial [K04077; EC 5.6.1.7]
109006063: chaperonin CPN60-2, mitochondrial-like [K04077; EC 5.6.1.7]
109012867: chaperonin CPN60-2, mitochondrial-like [K04077; EC 5.6.1.7]
108987961: 30S ribosomal protein 2, chloroplastic [K28431]
